# Jcr4S00014.40 targets

Organism: Jatropha curcas
Source: PlantRegMap
Method: promoter scan with the factor's binding motif, no further support

Genes with the motif in their promoter (634):
Jcr4S01832.10, Jcr4S05956.40, Jcr4S00567.80, Jcr4S01641.30, Jcr4S05618.30, Jcr4U32736.10, Jcr4S24679.10, Jcr4U30919.10, Jcr4S01038.50, Jcr4S26602.20, Jcr4S01550.40, Jcr4S05976.50, Jcr4S00037.20, Jcr4U29119.20, Jcr4S04750.10, Jcr4S15632.10, Jcr4S06840.10, Jcr4S07283.10, Jcr4S04632.20, Jcr4S12402.90, Jcr4S16774.10, Jcr4S02894.10, Jcr4S04869.30, Jcr4S21545.10, Jcr4S00363.40,
Jcr4S07687.20, Jcr4U30808.10, Jcr4S23356.10, Jcr4S08038.20, Jcr4S00489.10, Jcr4S02393.20, Jcr4S00133.20, Jcr4S07284.10, Jcr4S07933.20, Jcr4S00589.20, Jcr4S00514.20, Jcr4S12639.20, Jcr4S19092.20, Jcr4S10498.10, Jcr4U29030.20, Jcr4S04611.30, Jcr4S07209.30, Jcr4S03816.30, Jcr4S00584.70, Jcr4S07655.30, Jcr4S01142.70, Jcr4S00053.40, Jcr4S19824.20, Jcr4S00664.70, Jcr4S18311.20,
Jcr4S16046.10, Jcr4S00008.420, Jcr4S27421.10, Jcr4S15930.60, Jcr4S02373.60, Jcr4U29023.10, Jcr4S02261.50, Jcr4S01830.10, Jcr4S01444.20, Jcr4S13934.10, Jcr4S19683.10, Jcr4S17587.10, Jcr4S02982.20, Jcr4S25231.20, Jcr4S21240.10, Jcr4S20378.10, Jcr4S11449.20, Jcr4S00524.60, Jcr4S02932.10, Jcr4S08200.10, Jcr4S10874.20, Jcr4S00208.200, Jcr4S04785.10, Jcr4U28989.10, Jcr4S13915.10,
Jcr4S01924.50, Jcr4S01726.10, Jcr4S09946.20, Jcr4S05637.10, Jcr4S00887.10, Jcr4S02862.80, Jcr4S27036.20, Jcr4S10711.20, Jcr4S00005.290, Jcr4S19539.10, Jcr4S12169.10, Jcr4S06663.10, Jcr4U37741.10, Jcr4S00809.30, Jcr4S09427.30, Jcr4S07580.20, Jcr4S00167.70, Jcr4S00209.170, Jcr4S13608.20, Jcr4S26988.20, Jcr4S11468.20, Jcr4S00197.80, Jcr4S06838.20, Jcr4S11432.20, Jcr4S08799.20,
Jcr4S00975.90, Jcr4S26072.10, Jcr4S01713.10, Jcr4S11873.10, Jcr4S13566.30, Jcr4S00221.60, Jcr4S04506.40, Jcr4S00616.90, Jcr4S17612.10, Jcr4U31046.10, Jcr4S01308.40, Jcr4S22922.10, Jcr4S09936.30, Jcr4S01145.20, Jcr4S16453.20, Jcr4S14160.10, Jcr4S00128.130, Jcr4S02666.10, Jcr4S00907.90, Jcr4S00395.70, Jcr4S08065.10, Jcr4S00414.10, Jcr4S00659.20, Jcr4S15885.20, Jcr4S09997.10,
Jcr4S25577.10, Jcr4S06621.20, Jcr4S02269.10, Jcr4S02071.70, Jcr4S01077.50, Jcr4S04793.20, Jcr4S05866.10, Jcr4S05799.10, Jcr4S20592.20, Jcr4S03746.40, Jcr4S00131.60, Jcr4U38927.20, Jcr4S03185.10, Jcr4S16143.10, Jcr4S24421.10, Jcr4S01801.30, Jcr4S02188.20, Jcr4S00588.30, Jcr4S00874.60, Jcr4S04208.10, Jcr4S02665.10, Jcr4U32420.10, Jcr4S14600.10, Jcr4S01097.30, Jcr4S00566.10,
Jcr4S25442.10, Jcr4S00158.260, Jcr4S00216.100, Jcr4S00156.60, Jcr4S13722.10, Jcr4S20064.20, Jcr4S17427.10, Jcr4S05535.10, Jcr4S00583.80, Jcr4U30917.10, Jcr4S03805.10, Jcr4S05068.50, Jcr4S14449.20, Jcr4S01063.30, Jcr4S00027.210, Jcr4S00405.60, Jcr4U30542.10, Jcr4S04701.10, Jcr4S27035.20, Jcr4S02941.20, Jcr4S06750.20, Jcr4S03787.10, Jcr4S07758.20, Jcr4S20780.10, Jcr4S01481.20,
Jcr4S25950.10, Jcr4U29106.20, Jcr4S11165.30, Jcr4S17463.10, Jcr4S01177.50, Jcr4U37857.10, Jcr4S05535.20, Jcr4S03228.20, Jcr4S13557.10, Jcr4S00008.240, Jcr4S28559.20, Jcr4S08426.30, Jcr4U38927.10, Jcr4S00008.390, Jcr4S04276.20, Jcr4S00144.20, Jcr4S06448.10, Jcr4S00778.20, Jcr4S01444.10, Jcr4S03339.20, Jcr4S02615.40, Jcr4S19795.10, Jcr4U31263.10, Jcr4S00151.30, Jcr4S09705.30,
Jcr4S01386.40, Jcr4S01932.30, Jcr4S02239.30, Jcr4S03361.20, Jcr4S02541.10, Jcr4S00202.130, Jcr4S00628.120, Jcr4S10251.20, Jcr4S00667.80, Jcr4S00361.80, Jcr4S01493.40, Jcr4S06784.30, Jcr4S01068.10, Jcr4S03188.20, Jcr4S00066.90, Jcr4S03458.30, Jcr4S00374.100, Jcr4S05922.40, Jcr4S26946.20, Jcr4S00899.120, Jcr4S17599.10, Jcr4S27924.10, Jcr4S09759.40, Jcr4S01353.40, Jcr4S06220.10,
Jcr4S00460.100, Jcr4S00249.110, Jcr4S24936.10, Jcr4S00766.10, Jcr4S04504.20, Jcr4S01351.50, Jcr4S00745.50, Jcr4S16823.10, Jcr4U35989.10, Jcr4S00770.50, Jcr4S01295.60, Jcr4S06707.10, Jcr4S02127.60, Jcr4S03258.20, Jcr4S23964.10, Jcr4S02026.40, Jcr4S01627.60, Jcr4S00205.80, Jcr4S05772.20, Jcr4S00043.40, Jcr4S03645.30, Jcr4S09759.30, Jcr4U35315.10, Jcr4S06088.20, Jcr4S09758.20,
Jcr4S02079.30, Jcr4S28563.20, Jcr4S00589.30, Jcr4S00084.20, Jcr4S27393.10, Jcr4S05047.20, Jcr4S10218.40, Jcr4S02367.20, Jcr4S02476.30, Jcr4S06450.10, Jcr4S02802.40, Jcr4S07107.20, Jcr4S06568.20, Jcr4S02301.50, Jcr4S10448.10, Jcr4S00975.40, Jcr4S01976.20, Jcr4S12017.30, Jcr4S11664.10, Jcr4S01839.40, Jcr4S00007.320, Jcr4S08374.20, Jcr4S25876.10, Jcr4U31010.10, Jcr4S04255.20,
Jcr4S03374.10, Jcr4S25083.10, Jcr4S00607.20, Jcr4S00713.80, Jcr4S05797.10, Jcr4S00514.110, Jcr4S03321.20, Jcr4U37517.10, Jcr4U31279.10, Jcr4S02732.20, Jcr4S04503.10, Jcr4S11876.10, Jcr4S06658.10, Jcr4U29440.20, Jcr4S26795.10, Jcr4S02805.90, Jcr4S00202.120, Jcr4S03146.140, Jcr4S01047.10, Jcr4S00167.10, Jcr4S10218.30, Jcr4S11315.20, Jcr4S01701.60, Jcr4S28561.20, Jcr4S05815.20,
Jcr4S00284.80, Jcr4S14677.20, Jcr4S05248.10, Jcr4S03634.20, Jcr4S17863.10, Jcr4S01683.30, Jcr4S02775.10, Jcr4S15636.20, Jcr4S07056.60, Jcr4S03311.40, Jcr4S06865.20, Jcr4S03503.40, Jcr4S01360.40, Jcr4U28989.20, Jcr4S00112.70, Jcr4S03372.30, Jcr4S24011.10, Jcr4S01434.30, Jcr4S23581.10, Jcr4S06081.30, Jcr4S23196.10, Jcr4S17693.20, Jcr4S16697.10, Jcr4S00238.30, Jcr4S04970.30,
Jcr4S03319.10, Jcr4S00928.50, Jcr4S00228.60, Jcr4U31005.40, Jcr4S00562.120, Jcr4S22492.10, Jcr4S00276.10, Jcr4U36676.10, Jcr4S00376.60, Jcr4U32235.30, Jcr4S07606.20, Jcr4S00604.10, Jcr4U35605.10, Jcr4S08303.20, Jcr4S03312.20, Jcr4S02592.20, Jcr4S04119.10, Jcr4S16989.20, Jcr4S03665.70, Jcr4S00253.60, Jcr4S21214.10, Jcr4S01070.20, Jcr4U28951.10, Jcr4S00979.10, Jcr4S02802.60,
Jcr4S00221.130, Jcr4S05186.20, Jcr4S03625.10, Jcr4S25784.10, Jcr4S01772.20, Jcr4S00818.60, Jcr4S04032.20, Jcr4S15360.10, Jcr4S04082.20, Jcr4S04228.10, Jcr4S00067.190, Jcr4S02592.10, Jcr4S04832.10, Jcr4S00548.10, Jcr4S02610.10, Jcr4S27502.10, Jcr4S02758.20, Jcr4U29000.10, Jcr4S00007.310, Jcr4S11558.10, Jcr4S00252.80, Jcr4S00880.60, Jcr4U38845.10, Jcr4S02362.70, Jcr4S02657.30,
Jcr4S20671.10, Jcr4U35852.10, Jcr4S26265.10, Jcr4S00687.40, Jcr4S01166.50, Jcr4S00063.150, Jcr4S06422.10, Jcr4S02251.10, Jcr4S20892.10, Jcr4S00279.50, Jcr4S07847.20, Jcr4S09173.20, Jcr4S00696.30, Jcr4S20488.10, Jcr4U36088.10, Jcr4S12405.10, Jcr4S07495.10, Jcr4S06552.10, Jcr4S08523.10, Jcr4S01029.60, Jcr4S04906.30, Jcr4U35198.10, Jcr4S00679.70, Jcr4S11556.10, Jcr4S01856.30,
Jcr4S04519.10, Jcr4S07708.10, Jcr4S00205.10, Jcr4S03367.10, Jcr4S08040.30, Jcr4S01014.90, Jcr4S09815.20, Jcr4S18512.10, Jcr4S04259.30, Jcr4S00991.10, Jcr4S03761.20, Jcr4S09741.10, Jcr4S04844.30, Jcr4S01353.50, Jcr4S03306.40, Jcr4S01000.20, Jcr4S04050.10, Jcr4S01914.20, Jcr4S21217.10, Jcr4S00108.50, Jcr4S02884.30, Jcr4S00284.100, Jcr4S02649.20, Jcr4S10886.10, Jcr4S02685.40,
Jcr4S03562.30, Jcr4S00150.140, Jcr4S00584.20, Jcr4S09184.10, Jcr4S01362.10, Jcr4S11963.20, Jcr4S11513.20, Jcr4S15414.10, Jcr4S06084.40, Jcr4S00632.60, Jcr4S01666.80, Jcr4S03203.20, Jcr4S15015.10, Jcr4S07084.20, Jcr4S02369.10, Jcr4S01772.70, Jcr4S10452.20, Jcr4S02257.10, Jcr4S02943.30, Jcr4S11361.20, Jcr4S08769.20, Jcr4S08351.10, Jcr4S00572.120, Jcr4S00915.30, Jcr4S05770.20,
Jcr4S02887.20, Jcr4S09901.10, Jcr4S23448.10, Jcr4U31050.10, Jcr4S19079.10, Jcr4S07913.10, Jcr4S09346.20, Jcr4S02664.30, Jcr4S05068.40, Jcr4S03885.60, Jcr4S02585.20, Jcr4S03900.10, Jcr4S20969.20, Jcr4S07954.20, Jcr4U33627.10, Jcr4S06333.30, Jcr4S02114.20, Jcr4S01970.10, Jcr4S03708.40, Jcr4S03458.50, Jcr4S01927.60, Jcr4S04534.10, Jcr4S06637.10, Jcr4S04508.20, Jcr4S14859.20,
Jcr4U32232.10, Jcr4S00561.50, Jcr4S01332.20, Jcr4S19035.10, Jcr4S06836.30, Jcr4S25527.20, Jcr4S01701.70, Jcr4S00650.20, Jcr4S21408.10, Jcr4S10685.20, Jcr4S03835.20, Jcr4S19707.10, Jcr4S16277.10, Jcr4S07270.10, Jcr4S09298.10, Jcr4U33315.10, Jcr4S04590.20, Jcr4S01077.60, Jcr4S05038.30, Jcr4S09487.40, Jcr4S03653.30, Jcr4S07275.10, Jcr4S15937.30, Jcr4S13036.40, Jcr4S03213.10,
Jcr4S01571.50, Jcr4S04462.30, Jcr4S20282.10, Jcr4U29366.10, Jcr4S00572.110, Jcr4S26864.20, Jcr4S00115.60, Jcr4S15820.30, Jcr4S00380.100, Jcr4S00609.20, Jcr4S15198.20, Jcr4S07516.10, Jcr4S00664.40, Jcr4S26734.20, Jcr4S04525.10, Jcr4S12995.10, Jcr4S00022.290, Jcr4S00911.80, Jcr4S07062.10, Jcr4S04629.20, Jcr4S00238.40, Jcr4S11742.10, Jcr4S09136.20, Jcr4S10075.30, Jcr4S07207.20,
Jcr4S00476.30, Jcr4U31587.10, Jcr4S20032.50, Jcr4S12657.20, Jcr4S06714.10, Jcr4S00899.50, Jcr4S03039.40, Jcr4S03413.10, Jcr4S11634.20, Jcr4S21288.20, Jcr4S06563.10, Jcr4S02499.10, Jcr4S00034.250, Jcr4S01840.20, Jcr4S09232.10, Jcr4S00365.40, Jcr4S16378.10, Jcr4S02219.20, Jcr4S00560.10, Jcr4U31124.20, Jcr4S16138.20, Jcr4S00334.20, Jcr4S00562.70, Jcr4S01127.60, Jcr4S25178.10,
Jcr4U36537.10, Jcr4S00320.70, Jcr4U31545.10, Jcr4S01879.60, Jcr4S00535.100, Jcr4S12014.20, Jcr4S19824.30, Jcr4S19596.10, Jcr4S07907.20, Jcr4S04428.10, Jcr4S03217.10, Jcr4S00231.30, Jcr4S05385.30, Jcr4S00552.140, Jcr4S17418.10, Jcr4S03478.30, Jcr4S17579.10, Jcr4S03973.30, Jcr4S12850.20, Jcr4S14150.20, Jcr4S04007.40, Jcr4S01323.30, Jcr4S11956.10, Jcr4S06632.30, Jcr4S16888.20,
Jcr4S08030.20, Jcr4S01526.80, Jcr4S13195.20, Jcr4S00447.20, Jcr4S08509.10, Jcr4S05586.10, Jcr4S14430.10, Jcr4S06227.20, Jcr4S12677.10, Jcr4S00290.50, Jcr4S07493.10, Jcr4S00258.10, Jcr4S06109.10, Jcr4S08282.50, Jcr4S00045.90, Jcr4S10793.30, Jcr4S21927.20, Jcr4S02158.50, Jcr4S00007.80, Jcr4S07221.20, Jcr4S00190.80, Jcr4S00183.20, Jcr4U31030.10, Jcr4S00160.100, Jcr4S05415.70,
Jcr4S02397.20, Jcr4S13039.10, Jcr4S02762.90, Jcr4S11202.10, Jcr4S28359.40, Jcr4S09553.10, Jcr4S01985.30, Jcr4S13947.10, Jcr4S05471.50, Jcr4S01832.30, Jcr4S01818.40, Jcr4S00065.190, Jcr4S00583.20, Jcr4S01609.10, Jcr4S05238.50, Jcr4S01680.80, Jcr4S01202.120, Jcr4S00158.250, Jcr4S06819.20, Jcr4S27976.10, Jcr4S02209.20, Jcr4S22614.20, Jcr4S07284.20, Jcr4S14384.10, Jcr4S01104.120,
Jcr4S01822.10, Jcr4S16257.10, Jcr4S11014.40, Jcr4S26905.20, Jcr4S06850.10, Jcr4S07003.20, Jcr4S06197.40, Jcr4S01352.30, Jcr4S00037.130
